# O-Antigen nucleotide sugar biosynthesis - Candidatus Nitrospira neomarina
KEGG pathway nneo00541
Organism: Candidatus Nitrospira neomarina (Prokaryotes > Bacteria > Nitrospirota > Nitrospira)
Genes are placed on KEGG's reference pathway by orthology. The organism may not use every step.
Only part of this genome's gene assignments is listed here.
Class: Metabolism > Glycan biosynthesis and metabolism

CMP-KDO biosynthesis, ribulose-5P => CMP-KDO (module M00063, complete in this genome):
Step 1: D-Ribulose 5-phosphate <=> D-Arabinose 5-phosphate. D-Arabinose 5-phosphate <=> D-Ribulose 5-phosphate (R01530, EC 5.3.1.13). Catalysed by arabinose-5-phosphate isomerase: PQG83_11120.
Step 2: D-Arabinose 5-phosphate => 3-Deoxy-D-manno-octulosonate 8-phosphate. 3-Deoxy-D-manno-octulosonate 8-phosphate + Orthophosphate <=> Phosphoenolpyruvate + D-Arabinose 5-phosphate + H2O (R03254, EC 2.5.1.55). Catalysed by 2-dehydro-3-deoxyphosphooctonate aldolase (KDO 8-P synthase): kdsA (PQG83_05580).
Step 3: 3-Deoxy-D-manno-octulosonate 8-phosphate => 3-Deoxy-D-manno-octulosonate. 3-Deoxy-D-manno-octulosonate 8-phosphate + H2O <=> 3-Deoxy-D-manno-octulosonate + Orthophosphate (R03350, EC 3.1.3.45). Catalysed by 3-deoxy-D-manno-octulosonate 8-phosphate phosphatase (KDO 8-P phosphatase): PQG83_03825.
Step 4: 3-Deoxy-D-manno-octulosonate => CMP-3-deoxy-D-manno-octulosonate. CTP + 3-Deoxy-D-manno-octulosonate <=> Diphosphate + CMP-3-deoxy-D-manno-octulosonate (R03351, EC 2.7.7.38). Catalysed by 3-deoxy-manno-octulosonate cytidylyltransferase (CMP-KDO synthetase): kdsB (PQG83_05590).

dTDP-L-Rha biosynthesis, Glc-1P => dTDP-L-Rha (module M00793, complete in this genome):
Step 1: D-Glucose 1-phosphate => dTDP-glucose. dTTP + D-Glucose 1-phosphate <=> Diphosphate + dTDP-glucose (R02328, EC 2.7.7.24). Catalysed by glucose-1-phosphate thymidylyltransferase: rfbA (PQG83_20385).
Step 2: dTDP-glucose => dTDP-4-oxo-6-deoxy-D-glucose. dTDP-glucose <=> dTDP-4-oxo-6-deoxy-D-glucose + H2O (R06513, EC 4.2.1.46). Catalysed by dTDP-glucose 4,6-dehydratase: PQG83_06935, PQG83_11040, rfbB (PQG83_20380).
Step 3: dTDP-4-oxo-6-deoxy-D-glucose <=> dTDP-4-dehydro-beta-L-rhamnose (R06514, EC 5.1.3.13). Catalysed by dTDP-4-dehydrorhamnose 3,5-epimerase: PQG83_03535, rfbC (PQG83_11050), rfbC (PQG83_20390).
Step 4: dTDP-4-dehydro-beta-L-rhamnose => dTDP-L-rhamnose. dTDP-L-rhamnose + NADP+ <=> dTDP-4-dehydro-beta-L-rhamnose + NADPH + H+ (R02777, EC 1.1.1.133). Catalysed by dTDP-4-dehydrorhamnose reductase: PQG83_14395, PQG83_20090, rfbD (PQG83_20395).

GDP-DDmanHep biosynthesis, sedoheptulose-7P => GDP-DDmanHep (module M01028, complete in this genome):
Step 1: Sedoheptulose 7-phosphate <=> D-glycero-alpha-D-manno-Heptose 7-phosphate (R09769, EC 5.3.1.28). Catalysed by D-sedoheptulose 7-phosphate isomerase: PQG83_05800, PQG83_15925.
Step 2: D-glycero-alpha-D-manno-Heptose 7-phosphate => D-glycero-alpha-D-manno-Heptose 1,7-bisphosphate. D-glycero-alpha-D-manno-Heptose 7-phosphate + ATP <=> D-glycero-alpha-D-manno-Heptose 1,7-bisphosphate + ADP (R09770, EC 2.7.1.168). Catalysed by D-glycero-alpha-D-manno-heptose-7-phosphate kinase: PQG83_03485, PQG83_20295.
Step 3: D-glycero-alpha-D-manno-Heptose 1,7-bisphosphate => D-glycero-alpha-D-manno-Heptose 1-phosphate. D-glycero-alpha-D-manno-Heptose 1,7-bisphosphate + H2O <=> D-glycero-alpha-D-manno-Heptose 1-phosphate + Orthophosphate (R09771, EC 3.1.3.83). Catalysed by D-glycero-D-manno-heptose 1,7-bisphosphate phosphatase: PQG83_03695.
Step 4: D-glycero-alpha-D-manno-Heptose 1-phosphate => GDP-D-glycero-alpha-D-manno-heptose. D-glycero-alpha-D-manno-Heptose 1-phosphate + GTP <=> GDP-D-glycero-alpha-D-manno-heptose + Diphosphate (R09772, EC 2.7.7.71). Catalysed by D-glycero-alpha-D-manno-heptose 1-phosphate guanylyltransferase: PQG83_20300.

GDP-L-Fuc biosynthesis, GDP-Man => GDP-L-Fuc (module M01016, complete in this genome):
Step 1: GDP-mannose => GDP-4-dehydro-6-deoxy-D-mannose. GDP-mannose <=> GDP-4-dehydro-6-deoxy-D-mannose + H2O (R00888, EC 4.2.1.47). Catalysed by GDPmannose 4,6-dehydratase: PQG83_03480, gmd (PQG83_10135).
Step 2: GDP-4-dehydro-6-deoxy-D-mannose => GDP-L-fucose. GDP-L-fucose + NADP+ <=> GDP-4-dehydro-6-deoxy-D-mannose + NADPH + H+ (R05692, EC 1.1.1.271). Catalysed by GDP-L-fucose synthase: PQG83_03505, PQG83_03530, PQG83_03540, PQG83_10130.

ADP-LDmanHep biosynthesis, sedoheptulose-7P => ADP-LDmanHep (module M00064, partly present):
Step 1: Sedoheptulose 7-phosphate <=> D-glycero-beta-D-manno-Heptose 7-phosphate (R05645, EC 5.3.1.28). Catalysed by D-sedoheptulose 7-phosphate isomerase: PQG83_05800, PQG83_15925.
Step 2: D-glycero-beta-D-manno-Heptose 7-phosphate => D-glycero-beta-D-manno-Heptose 1,7-bisphosphate. ATP + D-glycero-beta-D-manno-Heptose 7-phosphate <=> ADP + D-glycero-beta-D-manno-Heptose 1,7-bisphosphate (R05646, EC 2.7.1.167). Catalysed by D-glycero-beta-D-manno-heptose-7-phosphate kinase: rfaE1 (PQG83_05595).
Step 3: D-glycero-beta-D-manno-Heptose 1,7-bisphosphate => D-glycero-beta-D-manno-Heptose 1-phosphate. D-glycero-beta-D-manno-Heptose 1,7-bisphosphate + H2O <=> D-glycero-beta-D-manno-Heptose 1-phosphate + Orthophosphate (R05647, EC 3.1.3.82). Catalysed by D-glycero-D-manno-heptose 1,7-bisphosphate phosphatase: PQG83_03695.
Step 4: D-glycero-beta-D-manno-Heptose 1-phosphate => ADP-D-glycero-beta-D-manno-heptose. ATP + D-glycero-beta-D-manno-Heptose 1-phosphate <=> Diphosphate + ADP-D-glycero-beta-D-manno-heptose (R05644, EC 2.7.7.70). Catalysed by D-glycero-beta-D-manno-heptose 1-phosphate adenylyltransferase: rfaE2 (PQG83_15675).
Step 5: ADP-D-glycero-beta-D-manno-heptose => ADP-L-glycero-beta-D-manno-heptose. Reaction R05176.

Further reactions:
UDP-glucose => UDP-glucuronate. UDP-glucose + H2O + 2 NAD+ <=> UDP-glucuronate + 2 NADH + 2 H+ (R00286, EC 1.1.1.22). Catalysed by UDPglucose 6-dehydrogenase: PQG83_14550.
D-Glucose 1-phosphate <=> CDP-glucose. CTP + D-Glucose 1-phosphate <=> Diphosphate + CDP-glucose (R00956, EC 2.7.7.33). Catalysed by glucose-1-phosphate cytidylyltransferase: rfbF (PQG83_11065).
CDP-4-dehydro-6-deoxy-D-glucose => CDP-4-dehydro-3,6-dideoxy-D-glucose. CDP-4-dehydro-3,6-dideoxy-D-glucose + NAD+ + H2O <=> CDP-4-dehydro-6-deoxy-D-glucose + NADH + H+ (R03391, EC 1.17.1.1). Catalysed by CDP-4-dehydro-6-deoxyglucose reductase, E3: PQG83_04750, PQG83_08270.
CDP-4-dehydro-6-deoxy-D-glucose => CDP-4-dehydro-3,6-dideoxy-D-glucose. CDP-4-dehydro-3,6-dideoxy-D-glucose + NADP+ + H2O <=> CDP-4-dehydro-6-deoxy-D-glucose + NADPH + H+ (R03392, EC 1.17.1.1). Catalysed by CDP-4-dehydro-6-deoxyglucose reductase, E3: PQG83_04750, PQG83_08270.
UDP-N-acetyl-alpha-D-glucosamine => UDP-N-acetyl-2-amino-2-deoxy-D-glucuronate. UDP-N-acetyl-alpha-D-glucosamine + 2 NAD+ + H2O <=> UDP-N-acetyl-2-amino-2-deoxy-D-glucuronate + 2 NADH + 2 H+ (R00421, EC 1.1.1.136). Catalysed by UDP-N-acetyl-D-glucosamine dehydrogenase: PQG83_17405.
UDP-N-acetyl-alpha-D-glucosamine <=> UDP-N-acetyl-D-mannosamine (R00420, EC 5.1.3.14). Catalysed by UDP-N-acetylglucosamine 2-epimerase (non-hydrolysing): wecB (PQG83_10900).
D-Mannose 1-phosphate <=> GDP-mannose. GTP + D-Mannose 1-phosphate <=> Diphosphate + GDP-mannose (R00885, EC 2.7.7.13). Catalysed by mannose-1-phosphate guanylyltransferase: PQG83_19655; mannose-1-phosphate guanylyltransferase: PQG83_00305, PQG83_00315, PQG83_00375, PQG83_00725, PQG83_01810, PQG83_01940, PQG83_03830.
N-Acetyl-alpha-D-glucosamine 1-phosphate => UDP-N-acetyl-alpha-D-glucosamine. UTP + N-Acetyl-alpha-D-glucosamine 1-phosphate <=> Diphosphate + UDP-N-acetyl-alpha-D-glucosamine (R00416, EC 2.7.7.23). Catalysed by bifunctional UDP-N-acetylglucosamine pyrophosphorylase / glucosamine-1-phosphate N-acetyltransferase: glmU (PQG83_20370).

Modules complete in this genome:
CMP-KDO biosynthesis, ribulose-5P => CMP-KDO (M00063)
dTDP-L-Rha biosynthesis, Glc-1P => dTDP-L-Rha (M00793)
GDP-L-Fuc biosynthesis, GDP-Man => GDP-L-Fuc (M01016)
GDP-DDmanHep biosynthesis, sedoheptulose-7P => GDP-DDmanHep (M01028)
GDP-D-Rha biosynthesis, GDP-Man => GDP-D-Rha (M01018)
